# Protein homeostasis > ubiquitin-proteasome system > N-degron pathways > Pro/N-degron pathway > GID ubiquitination complex > component GID9

Organism: Oropetium thomaeum
Source: MapMan bin assignment (PLAZA 5.0)

Genes assigned to this bin (2):
- Ot_Chr5_g03024
- Ot_Chr5_gn36312

Identifier: 19.2.1.3.1.9
Parent bin: Protein homeostasis > ubiquitin-proteasome system > N-degron pathways > Pro/N-degron pathway > GID ubiquitination complex
